MapMan bin: Lipid metabolism > glycerolipid biosynthesis > phosphatidylcholine
Species: Medicago truncatula
Database: MapMan bin assignment (PLAZA 5.0)
Identifier: 5.2.5
Parent bin: Lipid metabolism > glycerolipid biosynthesis
Child terms with annotated genes: Lipid metabolism > glycerolipid biosynthesis > phosphatidylcholine > phospho-base N-methyltransferase (2); Lipid metabolism > glycerolipid biosynthesis > phosphatidylcholine > phosphotidyl-base N-methyltransferase (2); Lipid metabolism > glycerolipid biosynthesis > phosphatidylcholine > CTP:phosphorylcholine cytidylyltransferase (3); Lipid metabolism > glycerolipid biosynthesis > phosphatidylcholine > aminoalcohol phosphotransferase (2); Lipid metabolism > glycerolipid biosynthesis > phosphatidylcholine > choline homeostasis (15); Lipid metabolism > glycerolipid biosynthesis > phosphatidylcholine > acyl-CoA:lysophosphatidylcholine acyltransferase (1); Lipid metabolism > glycerolipid biosynthesis > phosphatidylcholine > phosphatidylcholine:diacylglycerol cholinephosphotransferase (PDCT) (1)

Lipid metabolism > glycerolipid biosynthesis > phosphatidylcholine > phospho-base N-methyltransferase (2):
- Medtr8g107370
- Medtr6g069600

Lipid metabolism > glycerolipid biosynthesis > phosphatidylcholine > phosphotidyl-base N-methyltransferase (2):
- Medtr4g007090
- Medtr4g007095

Lipid metabolism > glycerolipid biosynthesis > phosphatidylcholine > CTP:phosphorylcholine cytidylyltransferase (3):
- Medtr3g081530
- Medtr2g035810
- Medtr4g064813

Lipid metabolism > glycerolipid biosynthesis > phosphatidylcholine > aminoalcohol phosphotransferase (2):
Medtr3g009730, Medtr6g018970

Lipid metabolism > glycerolipid biosynthesis > phosphatidylcholine > choline homeostasis (15):
Medtr6g039820, Medtr8g015950, Medtr3g013430, Medtr8g101690, Medtr5g044560, Medtr6g040230, Medtr8g015910, Medtr2g100340, Medtr8g015960, Medtr2g062320, Medtr8g041330, Medtr2g100350, Medtr8g015940, Medtr8g040160, Medtr1g097850

Lipid metabolism > glycerolipid biosynthesis > phosphatidylcholine > acyl-CoA:lysophosphatidylcholine acyltransferase (1):
- Medtr4g102750

Lipid metabolism > glycerolipid biosynthesis > phosphatidylcholine > phosphatidylcholine:diacylglycerol cholinephosphotransferase (PDCT) (1):
- Medtr4g010120
